MapMan bin: Photosynthesis
Species: Cenchrus purpureus
Database: MapMan bin assignment (PLAZA 5.0)
Identifier: 1
Child terms with annotated genes: Photosynthesis > photophosphorylation (488); Photosynthesis > calvin cycle (99); Photosynthesis > photorespiration (66); Photosynthesis > CAM/C4 photosynthesis (18); Photosynthesis > carbon dioxide-bicarbonate interconversion (32)

Photosynthesis > photophosphorylation (488):
GWHGAORA027128, GWHGAORA036431, GWHGAORA014165, GWHGAORA024140, GWHGAORA021193, GWHGAORA035463, GWHGAORA050809, GWHGAORA003416, GWHGAORA025389, GWHGAORA027474, GWHGAORA050189, GWHGAORA033226, GWHGAORA023323, GWHGAORA056002, GWHGAORA057639, GWHGAORA016469, GWHGAORA043850, GWHGAORA020898, GWHGAORA030152, GWHGAORA044991, GWHGAORA030146, GWHGAORA049124, GWHGAORA048597, GWHGAORA023300, GWHGAORA065056,
GWHGAORA015278, GWHGAORA042376, GWHGAORA006650, GWHGAORA024373, GWHGAORA002104, GWHGAORA048701, GWHGAORA049306, GWHGAORA021024, GWHGAORA019929, GWHGAORA054602, GWHGAORA043854, GWHGAORA024403, GWHGAORA017899, GWHGAORA010535, GWHGAORA045804, GWHGAORA028178, GWHGAORA051842, GWHGAORA035641, GWHGAORA014976, GWHGAORA030771, GWHGAORA053999, GWHGAORA002143, GWHGAORA040314, GWHGAORA050790, GWHGAORA047402,
GWHGAORA015277, GWHGAORA025299, GWHGAORA048046, GWHGAORA049927, GWHGAORA035461, GWHGAORA043773, GWHGAORA003926, GWHGAORA023065, GWHGAORA026117, GWHGAORA007848, GWHGAORA037270, GWHGAORA046190, GWHGAORA021157, GWHGAORA036618, GWHGAORA062479, GWHGAORA051408, GWHGAORA016597, GWHGAORA031819, GWHGAORA005199, GWHGAORA056644, GWHGAORA060714, GWHGAORA004889, GWHGAORA018551, GWHGAORA020642, GWHGAORA049935,
GWHGAORA012193, GWHGAORA015656, GWHGAORA064610, GWHGAORA065475, GWHGAORA055514, GWHGAORA005539, GWHGAORA013975, GWHGAORA012994, GWHGAORA031506, GWHGAORA014915, GWHGAORA018771, GWHGAORA024381, GWHGAORA016468, GWHGAORA030151, GWHGAORA040550, GWHGAORA002982, GWHGAORA035611, GWHGAORA054299, GWHGAORA061680, GWHGAORA038848, GWHGAORA041210, GWHGAORA059709, GWHGAORA006496, GWHGAORA003458, GWHGAORA022764,
GWHGAORA032760, GWHGAORA026003, GWHGAORA011524, GWHGAORA014828, GWHGAORA055568, GWHGAORA021124, GWHGAORA054673, GWHGAORA020149, GWHGAORA062415, GWHGAORA022045, GWHGAORA017658, GWHGAORA029378, GWHGAORA025548, GWHGAORA051863, GWHGAORA049140, GWHGAORA011533, GWHGAORA030147, GWHGAORA036037, GWHGAORA039112, GWHGAORA054674, GWHGAORA035282, GWHGAORA003340, GWHGAORA031570, GWHGAORA006649, GWHGAORA065355,
GWHGAORA049323, GWHGAORA026337, GWHGAORA059670, GWHGAORA009967, GWHGAORA003141, GWHGAORA001765, GWHGAORA007083, GWHGAORA035950, GWHGAORA023083, GWHGAORA020456, GWHGAORA024291, GWHGAORA008167, GWHGAORA036456, GWHGAORA048354, GWHGAORA007455, GWHGAORA004900, GWHGAORA026114, GWHGAORA031419, GWHGAORA010018, GWHGAORA030336, GWHGAORA044633, GWHGAORA019833, GWHGAORA029951, GWHGAORA024391, GWHGAORA050471,
GWHGAORA027573, GWHGAORA058474, GWHGAORA049123, GWHGAORA016792, GWHGAORA060912, GWHGAORA005944, GWHGAORA043339, GWHGAORA019701, GWHGAORA007444, GWHGAORA016280, GWHGAORA054663, GWHGAORA021305, GWHGAORA048598, GWHGAORA043458, GWHGAORA010019, GWHGAORA050146, GWHGAORA012874, GWHGAORA046842, GWHGAORA061581, GWHGAORA019242, GWHGAORA015118, GWHGAORA061717, GWHGAORA024215, GWHGAORA028727, GWHGAORA046596,
GWHGAORA006640, GWHGAORA054157, GWHGAORA026969, GWHGAORA046366, GWHGAORA063807, GWHGAORA022024, GWHGAORA045528, GWHGAORA028739, GWHGAORA064800, GWHGAORA031520, GWHGAORA025280, GWHGAORA003515, GWHGAORA045580, GWHGAORA059580, GWHGAORA025973, GWHGAORA022206, GWHGAORA054670, GWHGAORA009736, GWHGAORA031494, GWHGAORA002271, GWHGAORA049520, GWHGAORA058010, GWHGAORA025275, GWHGAORA053095, GWHGAORA045794,
GWHGAORA054669, GWHGAORA037545, GWHGAORA063389, GWHGAORA038089, GWHGAORA026037, GWHGAORA039570, GWHGAORA008018, GWHGAORA046665, GWHGAORA057844, GWHGAORA030080, GWHGAORA050802, GWHGAORA008130, GWHGAORA013905, GWHGAORA057857, GWHGAORA030698, GWHGAORA027347, GWHGAORA045601, GWHGAORA029148, GWHGAORA030784, GWHGAORA056501, GWHGAORA044281, GWHGAORA013906, GWHGAORA007095, GWHGAORA050732, GWHGAORA004488,
GWHGAORA027317, GWHGAORA056315, GWHGAORA044262, GWHGAORA055753, GWHGAORA030256, GWHGAORA012690, GWHGAORA054173, GWHGAORA002984, GWHGAORA025257, GWHGAORA015086, GWHGAORA063323, GWHGAORA007736, GWHGAORA007907, GWHGAORA019280, GWHGAORA055917, GWHGAORA019053, GWHGAORA055524, GWHGAORA004171, GWHGAORA040317, GWHGAORA028158, GWHGAORA057311, GWHGAORA057643, GWHGAORA032554, GWHGAORA043635, GWHGAORA029534,
GWHGAORA040476, GWHGAORA057671, GWHGAORA019196, GWHGAORA021039, GWHGAORA060767, GWHGAORA046796, GWHGAORA052716, GWHGAORA002348, GWHGAORA044640, GWHGAORA003696, GWHGAORA013974, GWHGAORA029476, GWHGAORA002522, GWHGAORA045428, GWHGAORA015304, GWHGAORA035292, GWHGAORA036281, GWHGAORA035447, GWHGAORA050924, GWHGAORA001766, GWHGAORA011648, GWHGAORA027892, GWHGAORA030840, GWHGAORA012403, GWHGAORA006605,
GWHGAORA062494, GWHGAORA046940, GWHGAORA019773, GWHGAORA026292, GWHGAORA010023, GWHGAORA055541, GWHGAORA052990, GWHGAORA045674, GWHGAORA061776, GWHGAORA031783, GWHGAORA025369, GWHGAORA055775, GWHGAORA014291, GWHGAORA013418, GWHGAORA015143, GWHGAORA057097, GWHGAORA010063, GWHGAORA054217, GWHGAORA047341, GWHGAORA006107, GWHGAORA013698, GWHGAORA058279, GWHGAORA007235, GWHGAORA049747, GWHGAORA044887,
GWHGAORA049232, GWHGAORA010017, GWHGAORA047638, GWHGAORA044843, GWHGAORA062364, GWHGAORA054554, GWHGAORA050465, GWHGAORA001063, GWHGAORA057667, GWHGAORA000968, GWHGAORA016408, GWHGAORA053042, GWHGAORA028772, GWHGAORA046843, GWHGAORA052540, GWHGAORA060734, GWHGAORA050122, GWHGAORA046654, GWHGAORA048352, GWHGAORA020628, GWHGAORA063201, GWHGAORA014835, GWHGAORA038811, GWHGAORA035639, GWHGAORA014136,
GWHGAORA048764, GWHGAORA032701, GWHGAORA028112, GWHGAORA008585, GWHGAORA032127, GWHGAORA032581, GWHGAORA048691, GWHGAORA028893, GWHGAORA046137, GWHGAORA036036, GWHGAORA049044, GWHGAORA006129, GWHGAORA057907, GWHGAORA030607, GWHGAORA020556, GWHGAORA057795, GWHGAORA007234, GWHGAORA036089, GWHGAORA051403, GWHGAORA061601, GWHGAORA037465, GWHGAORA051531, GWHGAORA008884, GWHGAORA022123, GWHGAORA013409,
GWHGAORA053010, GWHGAORA022796, GWHGAORA057804, GWHGAORA060751, GWHGAORA002403, GWHGAORA043806, GWHGAORA031293, GWHGAORA010641, GWHGAORA010501, GWHGAORA012763, GWHGAORA021290, GWHGAORA003695, GWHGAORA008800, GWHGAORA030598, GWHGAORA041745, GWHGAORA044903, GWHGAORA019768, GWHGAORA009048, GWHGAORA056647, GWHGAORA031556, GWHGAORA014216, GWHGAORA047495, GWHGAORA022847, GWHGAORA059779, GWHGAORA022720,
GWHGAORA056968, GWHGAORA060745, GWHGAORA014929, GWHGAORA060818, GWHGAORA006659, GWHGAORA009959, GWHGAORA063181, GWHGAORA030148, GWHGAORA060620, GWHGAORA016089, GWHGAORA058147, GWHGAORA010233, GWHGAORA007323, GWHGAORA014215, GWHGAORA051560, GWHGAORA023007, GWHGAORA063304, GWHGAORA010579, GWHGAORA014195, GWHGAORA035462, GWHGAORA032510, GWHGAORA032106, GWHGAORA034993, GWHGAORA044468, GWHGAORA007446,
GWHGAORA003862, GWHGAORA059093, GWHGAORA025348, GWHGAORA033735, GWHGAORA030974, GWHGAORA047213, GWHGAORA030150, GWHGAORA054661, GWHGAORA060844, GWHGAORA027244, GWHGAORA048472, GWHGAORA006743, GWHGAORA059987, GWHGAORA035448, GWHGAORA032091, GWHGAORA047862, GWHGAORA031246, GWHGAORA057662, GWHGAORA015488, GWHGAORA045187, GWHGAORA057914, GWHGAORA061826, GWHGAORA037361, GWHGAORA037414, GWHGAORA002902,
GWHGAORA025152, GWHGAORA016727, GWHGAORA027418, GWHGAORA031813, GWHGAORA054675, GWHGAORA055552, GWHGAORA050859, GWHGAORA028608, GWHGAORA051841, GWHGAORA038296, GWHGAORA005106, GWHGAORA012424, GWHGAORA035093, GWHGAORA019756, GWHGAORA047333, GWHGAORA051356, GWHGAORA030153, GWHGAORA047905, GWHGAORA059241, GWHGAORA020487, GWHGAORA012212, GWHGAORA019074, GWHGAORA042535, GWHGAORA053898, GWHGAORA038358,
GWHGAORA016595, GWHGAORA063542, GWHGAORA015255, GWHGAORA010234, GWHGAORA061862, GWHGAORA008939, GWHGAORA064192, GWHGAORA005204, GWHGAORA051848, GWHGAORA059772, GWHGAORA045145, GWHGAORA060760, GWHGAORA048939, GWHGAORA019753, GWHGAORA064075, GWHGAORA003697, GWHGAORA014965, GWHGAORA042953, GWHGAORA003698, GWHGAORA017740, GWHGAORA009072, GWHGAORA065386, GWHGAORA022153, GWHGAORA049181, GWHGAORA037877,
GWHGAORA058028, GWHGAORA010201, GWHGAORA046069, GWHGAORA046296, GWHGAORA023810, GWHGAORA059423, GWHGAORA058134, GWHGAORA024624, GWHGAORA058038, GWHGAORA015953, GWHGAORA002206, GWHGAORA042526, GWHGAORA047734

Photosynthesis > calvin cycle (99):
GWHGAORA003423, GWHGAORA030149, GWHGAORA064330, GWHGAORA017658, GWHGAORA060363, GWHGAORA028401, GWHGAORA038417, GWHGAORA017502, GWHGAORA015328, GWHGAORA016965, GWHGAORA008022, GWHGAORA040417, GWHGAORA042745, GWHGAORA062905, GWHGAORA030894, GWHGAORA018150, GWHGAORA064355, GWHGAORA024925, GWHGAORA052754, GWHGAORA017746, GWHGAORA057907, GWHGAORA064329, GWHGAORA015656, GWHGAORA052615, GWHGAORA021592,
GWHGAORA037545, GWHGAORA020153, GWHGAORA000423, GWHGAORA047552, GWHGAORA026086, GWHGAORA023597, GWHGAORA005325, GWHGAORA054671, GWHGAORA061021, GWHGAORA042269, GWHGAORA026364, GWHGAORA052401, GWHGAORA061895, GWHGAORA009653, GWHGAORA049192, GWHGAORA037447, GWHGAORA054273, GWHGAORA014828, GWHGAORA018142, GWHGAORA011614, GWHGAORA005470, GWHGAORA030958, GWHGAORA007420, GWHGAORA021605, GWHGAORA040069,
GWHGAORA058348, GWHGAORA046831, GWHGAORA050458, GWHGAORA030928, GWHGAORA053898, GWHGAORA002537, GWHGAORA045474, GWHGAORA042433, GWHGAORA022847, GWHGAORA043184, GWHGAORA028376, GWHGAORA011612, GWHGAORA036400, GWHGAORA010224, GWHGAORA008164, GWHGAORA002171, GWHGAORA043204, GWHGAORA027057, GWHGAORA047495, GWHGAORA011613, GWHGAORA060345, GWHGAORA062916, GWHGAORA033320, GWHGAORA012374, GWHGAORA064798,
GWHGAORA043185, GWHGAORA006580, GWHGAORA017489, GWHGAORA000422, GWHGAORA024900, GWHGAORA010032, GWHGAORA061028, GWHGAORA045448, GWHGAORA015368, GWHGAORA025519, GWHGAORA037326, GWHGAORA043205, GWHGAORA047729, GWHGAORA055408, GWHGAORA041642, GWHGAORA053782, GWHGAORA020642, GWHGAORA042432, GWHGAORA048380, GWHGAORA045153, GWHGAORA061776, GWHGAORA008800, GWHGAORA053245, GWHGAORA023983

Photosynthesis > photorespiration (66):
GWHGAORA057659, GWHGAORA021367, GWHGAORA034316, GWHGAORA064259, GWHGAORA022461, GWHGAORA057664, GWHGAORA040324, GWHGAORA021371, GWHGAORA021335, GWHGAORA019562, GWHGAORA052653, GWHGAORA063154, GWHGAORA029899, GWHGAORA029898, GWHGAORA014815, GWHGAORA037223, GWHGAORA049866, GWHGAORA011893, GWHGAORA042223, GWHGAORA058471, GWHGAORA051012, GWHGAORA039314, GWHGAORA063158, GWHGAORA011919, GWHGAORA065206,
GWHGAORA021334, GWHGAORA037425, GWHGAORA046692, GWHGAORA010389, GWHGAORA036864, GWHGAORA010442, GWHGAORA052581, GWHGAORA022452, GWHGAORA021001, GWHGAORA008652, GWHGAORA040376, GWHGAORA042133, GWHGAORA031887, GWHGAORA012277, GWHGAORA042150, GWHGAORA057893, GWHGAORA032794, GWHGAORA057634, GWHGAORA015490, GWHGAORA063155, GWHGAORA044385, GWHGAORA021370, GWHGAORA000823, GWHGAORA040672, GWHGAORA064505,
GWHGAORA019932, GWHGAORA028897, GWHGAORA002509, GWHGAORA011955, GWHGAORA028512, GWHGAORA012269, GWHGAORA056397, GWHGAORA021372, GWHGAORA040645, GWHGAORA050671, GWHGAORA063156, GWHGAORA062145, GWHGAORA029901, GWHGAORA005214, GWHGAORA021097, GWHGAORA010324

Photosynthesis > CAM/C4 photosynthesis (18):
GWHGAORA061201 GWHGAORA018314 GWHGAORA021941 GWHGAORA059897 GWHGAORA040903 GWHGAORA052306 GWHGAORA040841 GWHGAORA031537 GWHGAORA002385 GWHGAORA044867 GWHGAORA034062 GWHGAORA041696 GWHGAORA034080 GWHGAORA033288 GWHGAORA016032 GWHGAORA062567 GWHGAORA059015 GWHGAORA008524

Photosynthesis > carbon dioxide-bicarbonate interconversion (32):
- GWHGAORA001889
- GWHGAORA005438
- GWHGAORA005750
- GWHGAORA007869
- GWHGAORA007925
- GWHGAORA011292
- GWHGAORA023081
- GWHGAORA023099
- GWHGAORA023881
- GWHGAORA029507
- GWHGAORA029533
- GWHGAORA032290
- GWHGAORA032291
- GWHGAORA036642
- GWHGAORA036660
- GWHGAORA036741
- GWHGAORA036742
- GWHGAORA036743
- GWHGAORA036744
- GWHGAORA040162
- GWHGAORA042877
- GWHGAORA044037
- GWHGAORA044038
- GWHGAORA044039
- GWHGAORA044078
- GWHGAORA047842
- GWHGAORA047900
- GWHGAORA051168
- GWHGAORA056969
- GWHGAORA059316
- GWHGAORA061583
- GWHGAORA064879
